Phosphatidylethanolamine biosynthesis in Aneurinibacillus soli

Class: Phospholipid metabolism. Proteins placed by automatic annotation (unreviewed entries).

Sub-pathway: phosphatidylethanolamine from CDP-diacylglycerol
Step 2 of 2: phosphatidylserine decarboxylase (EC 4.1.1.65). Genes: psd (CB4_03681, A0A0U4WMB6)
  a 1,2-diacyl-sn-glycero-3-phospho-L-serine + H(+) = a 1,2-diacyl-sn-glycero-3-phosphoethanolamine + CO2 [RHEA:20828]
